Pathway: Lysine degradation - Owenweeksia hongkongensis
KEGG pathway oho00310
Organism: Owenweeksia hongkongensis (Prokaryotes > Bacteria > Bacteroidota > Owenweeksia)
Projected from a reference pathway through KEGG orthologs, so not all of it need apply to this organism.
Class: Metabolism > Amino acid metabolism

[Reactions]
  5-Aminopentanoate <=> 5-Oxopentanoate. 5-Aminopentanoate + 2-Oxoglutarate <=> 5-Oxopentanoate + L-Glutamate (R02274, EC 2.6.1.48). Catalysed by 4-aminobutyrate aminotransferase / (S)-3-amino-2-methylpropionate transaminase / 5-aminovalerate transaminase: Oweho_2527.
  5-Oxopentanoate <=> Glutarate. 5-Oxopentanoate + NAD+ + H2O <=> Glutarate + NADH + H+ (R02401, EC 1.2.1.20). Catalysed by succinate-semialdehyde dehydrogenase / glutarate-semialdehyde dehydrogenase: Oweho_1244.
  (S)-2-Hydroxyglutarate => 2-Oxoglutarate. (S)-2-Hydroxyglutarate + Quinone <=> 2-Oxoglutarate + Hydroquinone (R12217, EC 1.1.5.13). Catalysed by (S)-2-hydroxyglutarate dehydrogenase: Oweho_1265.
  Glutaryl-CoA => Crotonoyl-CoA. Glutaryl-CoA + Electron-transferring flavoprotein <=> Crotonoyl-CoA + Reduced electron-transferring flavoprotein + CO2 (R02488, EC 1.3.8.6). Catalysed by glutaryl-CoA dehydrogenase: Oweho_2244, Oweho_2714.
  Acetoacetyl-CoA => Acetyl-CoA. 2 Acetyl-CoA <=> CoA + Acetoacetyl-CoA (R00238, EC 2.3.1.9). Catalysed by acetyl-CoA C-acetyltransferase: Oweho_1078.
  L-2-Aminoadipate 6-semialdehyde <=> L-2-Aminoadipate (R13037). Catalysed by L-aminoadipate-semialdehyde dehydrogenase: Oweho_2331.
  [Dihydrolipoyllysine-residue succinyltransferase] S-glutaryldihydrolipoyllysine => Glutaryl-CoA. Glutaryl-CoA + Enzyme N6-(dihydrolipoyl)lysine <=> CoA + [Dihydrolipoyllysine-residue succinyltransferase] S-glutaryldihydrolipoyllysine (R02571, EC 2.3.1.61). Catalysed by 2-oxoglutarate dehydrogenase E2 component (dihydrolipoamide succinyltransferase): Oweho_0996, Oweho_2024.
  Enzyme N6-(dihydrolipoyl)lysine => Enzyme N6-(lipoyl)lysine. Enzyme N6-(dihydrolipoyl)lysine + NAD+ <=> Enzyme N6-(lipoyl)lysine + NADH + H+ (R07618, EC 1.8.1.4). Catalysed by dihydrolipoyl dehydrogenase: Oweho_0219, Oweho_1797.
  4-Trimethylammoniobutanal => 4-Trimethylammoniobutanoate. 4-Trimethylammoniobutanal + NAD+ + H2O <=> 4-Trimethylammoniobutanoate + NADH + H+ (R03283, EC 1.2.1.3). Catalysed by aldehyde dehydrogenase (NAD+): Oweho_2057.
